Organism: Dicrurus megarhynchus. Proteins placed by automatic annotation (unreviewed entries).

Sub-pathway: xanthine from guanine
Step 1 of 1: guanine deaminase (EC 3.5.4.3). Genes: Gda (DICMEG_R11697, A0A7K9ZE09)
  guanine + H2O + H(+) = xanthine + NH4(+) [RHEA:14665]

Pathway: guanine degradation (purine metabolism) in Dicrurus megarhynchus.
